One subsystem of EMBL GEMs Gluconacetobacter diazotrophicus PA1 5, a genome-scale metabolic model of Gluconacetobacter diazotrophicus PA1 5: 12 reactions and 4 genes.
The model file names no subsystems; reactions are grouped by the subsystem or pathway that their identifiers have in BiGG, VMH, KEGG or MetaCyc, so a group may be only a fragment of its pathway.

1. Murein D,D-carboxypeptidase (murein5p3p) (periplasm), EC 3.4.16.4
   H2O + Two linked disacharide pentapeptide and tripeptide murein units (uncrosslinked, middle of chain) → D-Alanine + Two linked disacharide tetrapeptide and tripeptide murein units (uncrosslinked, middle of chain)  (periplasm)
   Genes: GDIA_RS00140 [WP_012225337_1]

2. Murein L,D-carboxypeptidase (murein4p3p) (periplasm), EC 3.4.17.13
   H2O + Two linked disacharide tetrapeptide and tripeptide murein units (uncrosslinked, middle of chain) → D-Alanine + Two linked disacharide tripeptide murein units (uncrosslinked, middle of chain)  (periplasm)

3. Murein polymerizing transglycosylase
   2 Undecaprenyl-diphospho-N-acetylmuramoyl-(N-acetylglucosamine)-L-ala-D-glu-meso-2,6-diaminopimeloyl-D-ala-D-ala [cytosol] → 2 H+ [cytosol] + 2 Undecaprenyl diphosphate [cytosol] + Two linked disacharide pentapeptide murein units (uncrosslinked, middle of chain) [periplasm]
   Genes: GDIA_RS15935 [WP_012227591_1] or GDIA_RS10505 [WP_012554131_1]

4. Murein crosslinking transpeptidase 1A:(A2pm->D-ala) (periplasm)
   Two linked disacharide pentapeptide murein units (uncrosslinked, middle of chain) → D-Alanine + Two disacharide linked murein units, pentapeptide crosslinked tetrapeptide (A2pm->D-ala) (middle of chain)  (periplasm)
   Genes: mrdA [WP_012226236_1] or GDIA_RS15935 [WP_012227591_1]

5. Murein D,D-carboxypeptidase (murein5px4p) (periplasm), EC 3.4.16.4
   H2O + Two disacharide linked murein units, pentapeptide crosslinked tetrapeptide (A2pm->D-ala) (middle of chain) → D-Alanine + Two disacharide linked murein units, tetrapeptide corsslinked tetrapeptide (A2pm->D-ala) (middle of chain)  (periplasm)
   Genes: GDIA_RS00140 [WP_012225337_1]

6. Murein crosslinking transpeptidase 1B:(A2pm->A2pm) (periplasm)
   Two linked disacharide pentapeptide murein units (uncrosslinked, middle of chain) → D-Alanyl-D-alanine + Two disacharide linked murein units, pentapeptide corsslinked tripeptide (A2pm->A2pm) (middle of chain)  (periplasm)
   Genes: mrdA [WP_012226236_1]

7. Murein D,D-carboxypeptidase (murein5p5p) (periplasm), EC 3.4.16.4
   H2O + Two linked disacharide pentapeptide murein units (uncrosslinked, middle of chain) → D-Alanine + Two linked disacharide pentapeptide and tetrapeptide murein units (uncrosslinked, middle of chain)  (periplasm)
   Genes: GDIA_RS00140 [WP_012225337_1]

8. Murein D,D-carboxypeptidase (murein5p4p) (periplasm), EC 3.4.16.4
   H2O + Two linked disacharide pentapeptide and tetrapeptide murein units (uncrosslinked, middle of chain) → D-Alanine + Two linked disacharide tetrapeptide murein units (uncrosslinked, middle of chain)  (periplasm)
   Genes: GDIA_RS00140 [WP_012225337_1]

9. Murein L,D-carboxypeptidase (murein4p4p) (periplasm), EC 3.4.17.13
   H2O + Two linked disacharide tetrapeptide murein units (uncrosslinked, middle of chain) → D-Alanine + Two linked disacharide tetrapeptide and tripeptide murein units (uncrosslinked, middle of chain)  (periplasm)

10. Murein polymerizing transglycosylase 2 (three linked units)
   Undecaprenyl-diphospho-N-acetylmuramoyl-(N-acetylglucosamine)-L-ala-D-glu-meso-2,6-diaminopimeloyl-D-ala-D-ala [cytosol] + Two linked disacharide pentapeptide murein units (uncrosslinked, middle of chain) [periplasm] → H+ [cytosol] + Undecaprenyl diphosphate [cytosol] + Three linked disacharide pentapeptide murein units (uncrosslinked, middle of chain) [periplasm]

11. Murein crosslinking transpeptidase 1A:(A2pm->D-ala) (periplasm)
   Three linked disacharide pentapeptide murein units (uncrosslinked, middle of chain) → 2 D-Alanine + Three disacharide linked murein units (pentapeptide crosslinked tetrapeptide (A2pm->D-ala) tetrapeptide corsslinked tetrapeptide (A2pm->D-ala)) (middle of chain)  (periplasm)
   Genes: mrdA [WP_012226236_1] or GDIA_RS15935 [WP_012227591_1]

12. Murein D,D-carboxypeptidase (murein5px4px4p) (periplasm), EC 3.4.16.4
   H2O + Three disacharide linked murein units (pentapeptide crosslinked tetrapeptide (A2pm->D-ala) tetrapeptide corsslinked tetrapeptide (A2pm->D-ala)) (middle of chain) → D-Alanine + Three disacharide linked murein units (tetrapeptide crosslinked tetrapeptide (A2pm->D-ala) & tetrapeptide corsslinked tetrapeptide (A2pm->D-ala)) (middle of chain)  (periplasm)
   Genes: GDIA_RS00140 [WP_012225337_1]

Subsystem: Murein Biosynthesis